CDC42BPG: predicted functional interactions
Reactome functional interaction network. Organism: Homo sapiens.

CDC42BPG has a predicted functional interaction (classifier score) with CDC42 (0.91), TBK1 (0.92).